Organism: Achromobacter pulmonis. Proteins placed by automatic annotation (unreviewed entries).

Sub-pathway: D-alanine from L-alanine
Step 1 of 1: alanine racemase (EC 5.1.1.1). Genes: alr (C1I89_07780, A0A2N8KL02), dadX_1 (LMG26788_01794, A0A6S7DVX0), dadX_2 (LMG26788_04350, A0A6S7E9Y8)
  L-alanine = D-alanine [RHEA:20249]

Pathway: D-alanine biosynthesis (amino-acid biosynthesis) in Achromobacter pulmonis.
